Organism: Aspergillus welwitschiae. Proteins placed by automatic annotation (unreviewed entries).

Other members. Genes: BDQ94DRAFT_186136 (A0A3F3PIL9), BDQ94DRAFT_175878 (A0A3F3PK51), BDQ94DRAFT_184580 (A0A3F3PKH0), BDQ94DRAFT_149884 (A0A3F3PSQ0), BDQ94DRAFT_179325 (A0A3F3PZL2), BDQ94DRAFT_160001 (A0A3F3PZW6), BDQ94DRAFT_21338 (A0A3F3Q663), BDQ94DRAFT_177232 (A0A3F3Q7G4), BDQ94DRAFT_168376 (A0A3F3Q897), BDQ94DRAFT_182819 (A0A3F3QEH5)

Pathway: L-arabinan degradation (glycan metabolism) in Aspergillus welwitschiae.
